Organism: Mycolicibacterium rhodesiae NBB3. Proteins placed by automatic annotation (unreviewed entries).

Sub-pathway: 2-amino-4-hydroxy-6-hydroxymethyl-7,8-dihydropteridine diphosphate from 7,8-dihydroneopterin triphosphate
Step 3 of 4: dihydroneopterin aldolase (EC 4.1.2.25); 7,8-dihydroneopterin oxygenase (EC 1.13.11.81). Genes: MycrhN_2195 (G8RS03)
  7,8-dihydroneopterin = 6-hydroxymethyl-7,8-dihydropterin + glycolaldehyde [RHEA:10540]
  7,8-dihydroneopterin + O2 = 7,8-dihydroxanthopterin + glycolaldehyde + formate + H(+) [RHEA:45332]
Step 4 of 4: 2-amino-4-hydroxy-6-hydroxymethyldihydropteridine diphosphokinase (EC 2.7.6.3). Genes: MycrhN_2196 (G8RS04)
  6-hydroxymethyl-7,8-dihydropterin + ATP = (7,8-dihydropterin-6-yl)methyl diphosphate + AMP + H(+) [RHEA:11412]

Sub-pathway: 7,8-dihydrofolate from 2-amino-4-hydroxy-6-hydroxymethyl-7,8-dihydropteridine diphosphate and 4-aminobenzoate
Step 1 of 2: dihydropteroate synthase (EC 2.5.1.15). Genes: MycrhN_2194 (G8RS02)
  (7,8-dihydropterin-6-yl)methyl diphosphate + 4-aminobenzoate = 7,8-dihydropteroate + diphosphate [RHEA:19949]

Sub-pathway: 5,6,7,8-tetrahydrofolate from 7,8-dihydrofolate
Step 1 of 1: dihydrofolate reductase (EC 1.5.1.3). Genes: MycrhN_5637 (G8RKX8)
  (6S)-5,6,7,8-tetrahydrofolate + NADP(+) = 7,8-dihydrofolate + NADPH + H(+) [RHEA:15009]

Not placed at a step:
Other members. Genes: MycrhN_3677 (G8RUH8)

Pathway: tetrahydrofolate biosynthesis (cofactor biosynthesis) in Mycolicibacterium rhodesiae NBB3.
